L-lysine biosynthesis via AAA pathway in Saprospira grandis str. Lewin

Class: Amino-acid biosynthesis. Proteins placed by automatic annotation (unreviewed entries).

Sub-pathway: L-lysine from L-alpha-aminoadipate (fungal route)
Step 3 of 3: saccharopine dehydrogenase (NAD(+), L-lysine-forming) (EC 1.5.1.7). Genes: SGRA_0982 (H6L2Z1)
  L-saccharopine + NAD(+) + H2O = L-lysine + 2-oxoglutarate + NADH + H(+) [RHEA:12440]
